Path2Models BMID000000141917: Propanoate metabolism
Organism: Thermoanaerobacter sp. (strain X514)
8 reactions and 16 genes.
The model assigns no subsystems; reactions are grouped by the KEGG pathway of their KEGG reaction, so a group may be only a fragment of its pathway. Arrows are two-way because the pipeline did not curate directions.

- succinyl-CoA(5-) <-> (R)-methylmalonyl-CoA(5-) in the intracellular. (R)-Methylmalonyl-CoA CoA-carbonylmutase (EC 5.4.99.2), encoded by Teth514_1854 or Teth514_1855. KEGG R00833.
- methylglyoxal + phosphate <-> glycerone phosphate in the intracellular. glycerone-phosphate phosphate-lyase (methylglyoxal-forming) (EC 4.2.3.3), encoded by Teth514_2126 or MetaCyc_GHCK_2181_MONOMER. KEGG R01016.
- ATP + propionate <-> propanoyl phosphate + ADP in the intracellular. ATP:propanoate phosphotransferase (EC 2.7.2.1, 2.7.2.15), encoded by Teth514_1731 or Teth514_1936. KEGG R01353.
- CoA + propanoyl phosphate <-> propionyl-CoA(4-) + phosphate in the intracellular. propanoyl-CoA:phosphate propanoyltransferase (EC 2.3.1.8, 2.3.1.n10), encoded by Teth514_1732 or Teth514_1947. KEGG R00921.
- H(+) + NADH(2-) + propionyl-CoA(4-) <-> CoA + NAD(+) + propanal in the intracellular. propanal:NAD+ oxidoreductase (CoA-acylating) (EC 1.2.1.10, 1.2.1.27), encoded by Teth514_1942. KEGG R09097.
- H(+) + NADH(2-) + 2-oxobutanoate <-> 2-hydroxybutyrate + NAD(+) in the intracellular. 2-Hydroxybutyrate:NAD+ oxidoreductase (EC 1.1.1.27), encoded by Teth514_0216. KEGG R01000.
- H(+) + NADH(2-) + propanal <-> propan-1-ol + NAD(+) in the intracellular. Propane-1,3-diol:NAD+ 1-oxidoreductase (EC 1.1.1.1, 1.1.1.202), encoded by MetaCyc_GHCK_646_MONOMER or MetaCyc_GHCK_672_MONOMER or MetaCyc_GHCK_1928_MONOMER. KEGG R02377.
- H2O + propanal <-> propane-1,2-diol in the intracellular. propane-1,2-diol hydro-lyase (EC 4.2.1.28), encoded by Teth514_1951 or Teth514_1952 or Teth514_1953. KEGG R02376.

Genes: Teth514_1854, Teth514_1855, Teth514_1951, Teth514_1952, Teth514_1953, Teth514_1942, Teth514_2126, MetaCyc_GHCK_2181_MONOMER, Teth514_1732, Teth514_1947, Teth514_1731, Teth514_1936, Teth514_0216, MetaCyc_GHCK_646_MONOMER, MetaCyc_GHCK_672_MONOMER, MetaCyc_GHCK_1928_MONOMER